Iron-sulfur cluster biosynthesis in Methyloversatilis universalis FAM5

Class: Cofactor biosynthesis. Proteins placed by automatic annotation (unreviewed entries).

Member: cysteine desulfurase (EC 2.8.1.7). Genes: iscS (METUNv1_00562, F5R8K6)
  (sulfur carrier)-H + L-cysteine = (sulfur carrier)-SH + L-alanine [RHEA:43892]
